A KEGG organism pathway
Organism: Aegilops tauschii (wheat D) (Eukaryotes > Plants > Monocots > Grass family)
Derived from the reference map by orthology, which does not show that the pathway is active here.

[Reaction sequence 1]
Step 1: L-Leucine <=> 4-Methyl-2-oxopentanoate. L-Leucine + 2-Oxoglutarate <=> 4-Methyl-2-oxopentanoate + L-Glutamate (R01090, EC 2.6.1.42). Catalysed by branched-chain amino acid aminotransferase: 109759447, 109766513, 109763560, 109762640, 109744476.
Step 2: 4-Methyl-2-oxopentanoate + Enzyme N6-(lipoyl)lysine => [Dihydrolipoyllysine-residue (2-methylpropanoyl)transferase] S-(3-methylbutanoyl)dihydrolipoyllysine. 4-Methyl-2-oxopentanoate + Thiamin diphosphate <=> 3-Methyl-1-hydroxybutyl-ThPP + CO2 (R07601, EC 1.2.4.4). Catalysed by 2-oxoisovalerate dehydrogenase E1 component subunit alpha: 109734458; 2-oxoisovalerate dehydrogenase E1 component subunit beta: 109764102. Then: 3-Methyl-1-hydroxybutyl-ThPP + Enzyme N6-(lipoyl)lysine <=> [Dihydrolipoyllysine-residue (2-methylpropanoyl)transferase] S-(3-methylbutanoyl)dihydrolipoyllysine + Thiamin diphosphate (R07602, EC 1.2.4.4). Catalysed by 2-oxoisovalerate dehydrogenase E1 component subunit alpha: 109734458; 2-oxoisovalerate dehydrogenase E1 component subunit beta: 109764102.
Step 3: [Dihydrolipoyllysine-residue (2-methylpropanoyl)transferase] S-(3-methylbutanoyl)dihydrolipoyllysine => 3-Methylbutanoyl-CoA + Enzyme N6-(dihydrolipoyl)lysine. 3-Methylbutanoyl-CoA + Enzyme N6-(dihydrolipoyl)lysine <=> CoA + [Dihydrolipoyllysine-residue (2-methylpropanoyl)transferase] S-(3-methylbutanoyl)dihydrolipoyllysine (R04097, EC 2.3.1.168). Catalysed by 2-oxoisovalerate dehydrogenase E2 component (dihydrolipoyl transacylase): 109772738.
Step 4: Enzyme N6-(dihydrolipoyl)lysine => Enzyme N6-(lipoyl)lysine. Enzyme N6-(dihydrolipoyl)lysine + NAD+ <=> Enzyme N6-(lipoyl)lysine + NADH + H+ (R07618, EC 1.8.1.4). Catalysed by dihydrolipoyl dehydrogenase: 109770946, 109767106, 109767658.
Step 5: From the product of step 3: 3-Methylbutanoyl-CoA => 3-Methylcrotonyl-CoA. 3-Methylbutanoyl-CoA + FAD <=> 3-Methylcrotonyl-CoA + FADH2 (R04095, EC 1.3.8.4, 1.3.8.7). Catalysed by acyl-CoA dehydrogenase: 109781256; isovaleryl-CoA dehydrogenase: 109742354.
Step 6: 3-Methylcrotonyl-CoA => 3-Methylglutaconyl-CoA. ATP + 3-Methylcrotonyl-CoA + HCO3- <=> ADP + Orthophosphate + 3-Methylglutaconyl-CoA (R04138, EC 6.4.1.4). Catalysed by 3-methylcrotonyl-CoA carboxylase alpha subunit: 109774757; 3-methylcrotonyl-CoA carboxylase beta subunit: 109761749.
Step 7: 3-Methylglutaconyl-CoA <=> (S)-3-Hydroxy-3-methylglutaryl-CoA. (S)-3-Hydroxy-3-methylglutaryl-CoA <=> 3-Methylglutaconyl-CoA + H2O (R02085, EC 4.2.1.18). Catalysed by methylglutaconyl-CoA hydratase: 109761424.
Step 8: (S)-3-Hydroxy-3-methylglutaryl-CoA => Acetoacetate. (S)-3-Hydroxy-3-methylglutaryl-CoA <=> Acetyl-CoA + Acetoacetate (R01360, EC 4.1.3.4). Catalysed by hydroxymethylglutaryl-CoA lyase: 109756136, 109770505.

[Further reactions]
* 3-Methyl-2-oxobutanoic acid + Thiamin diphosphate => 2-Methyl-1-hydroxypropyl-ThPP. 3-Methyl-2-oxobutanoic acid + Thiamin diphosphate <=> 2-Methyl-1-hydroxypropyl-ThPP + CO2 (R07599, EC 1.2.4.4). Catalysed by 2-oxoisovalerate dehydrogenase E1 component subunit alpha: 109734458; 2-oxoisovalerate dehydrogenase E1 component subunit beta: 109764102.
* 2-Methyl-1-hydroxypropyl-ThPP + Enzyme N6-(lipoyl)lysine <=> [Dihydrolipoyllysine-residue (2-methylpropanoyl)transferase] S-(2-methylpropanoyl)dihydrolipoyllysine + Thiamin diphosphate (R07600, EC 1.2.4.4). Catalysed by 2-oxoisovalerate dehydrogenase E1 component subunit alpha: 109734458; 2-oxoisovalerate dehydrogenase E1 component subunit beta: 109764102.
* (S)-3-Methyl-2-oxopentanoic acid + Thiamin diphosphate => 2-Methyl-1-hydroxybutyl-ThPP. (S)-3-Methyl-2-oxopentanoic acid + Thiamin diphosphate <=> 2-Methyl-1-hydroxybutyl-ThPP + CO2 (R07603, EC 1.2.4.4). Catalysed by 2-oxoisovalerate dehydrogenase E1 component subunit alpha: 109734458; 2-oxoisovalerate dehydrogenase E1 component subunit beta: 109764102.
* Enzyme N6-(lipoyl)lysine + 2-Methyl-1-hydroxybutyl-ThPP => [Dihydrolipoyllysine-residue (2-methylpropanoyl)transferase] S-(2-methylbutanoyl)dihydrolipoyllysine + Thiamin diphosphate. 2-Methyl-1-hydroxybutyl-ThPP + Enzyme N6-(lipoyl)lysine <=> [Dihydrolipoyllysine-residue (2-methylpropanoyl)transferase] S-(2-methylbutanoyl)dihydrolipoyllysine + Thiamin diphosphate (R07604, EC 1.2.4.4). Catalysed by 2-oxoisovalerate dehydrogenase E1 component subunit alpha: 109734458; 2-oxoisovalerate dehydrogenase E1 component subunit beta: 109764102.
* [Dihydrolipoyllysine-residue (2-methylpropanoyl)transferase] S-(2-methylbutanoyl)dihydrolipoyllysine => (S)-2-Methylbutanoyl-CoA + Enzyme N6-(dihydrolipoyl)lysine. (S)-2-Methylbutanoyl-CoA + Enzyme N6-(dihydrolipoyl)lysine <=> CoA + [Dihydrolipoyllysine-residue (2-methylpropanoyl)transferase] S-(2-methylbutanoyl)dihydrolipoyllysine (R03174, EC 2.3.1.168). Catalysed by 2-oxoisovalerate dehydrogenase E2 component (dihydrolipoyl transacylase): 109772738.
* (S)-2-Methylbutanoyl-CoA => 2-Methylbut-2-enoyl-CoA. (S)-2-Methylbutanoyl-CoA + Acceptor <=> 2-Methylbut-2-enoyl-CoA + Reduced acceptor (R03172, EC 1.3.8.7). Catalysed by acyl-CoA dehydrogenase: 109781256.
* 2-Methylbut-2-enoyl-CoA => (2S,3S)-3-Hydroxy-2-methylbutanoyl-CoA. (2S,3S)-3-Hydroxy-2-methylbutanoyl-CoA <=> 2-Methylbut-2-enoyl-CoA + H2O (R04204, EC 4.2.1.17). Catalysed by enoyl-CoA hydratase: 109731902.
* 2-Methylacetoacetyl-CoA => Propanoyl-CoA + Acetyl-CoA. Propanoyl-CoA + Acetyl-CoA <=> CoA + 2-Methylacetoacetyl-CoA (R00927, EC 2.3.1.16). Catalysed by acetyl-CoA acyltransferase 1: 109787002, 109779883.
* Acetyl-CoA <=> Acetoacetyl-CoA. 2 Acetyl-CoA <=> CoA + Acetoacetyl-CoA (R00238, EC 2.3.1.16, 2.3.1.9). Catalysed by acetyl-CoA C-acetyltransferase: 109780467, 109748562, 109773894; acetyl-CoA acyltransferase 1: 109787002, 109779883.
* Acetyl-CoA + Acetoacetyl-CoA => (S)-3-Hydroxy-3-methylglutaryl-CoA. (S)-3-Hydroxy-3-methylglutaryl-CoA + CoA <=> Acetyl-CoA + H2O + Acetoacetyl-CoA (R01978, EC 2.3.3.10). Catalysed by hydroxymethylglutaryl-CoA synthase: 109735082, 109735901, 109775623.
* [Dihydrolipoyllysine-residue (2-methylpropanoyl)transferase] S-(2-methylpropanoyl)dihydrolipoyllysine => 2-Methylpropanoyl-CoA + Enzyme N6-(dihydrolipoyl)lysine. 2-Methylpropanoyl-CoA + Enzyme N6-(dihydrolipoyl)lysine <=> CoA + [Dihydrolipoyllysine-residue (2-methylpropanoyl)transferase] S-(2-methylpropanoyl)dihydrolipoyllysine (R02662, EC 2.3.1.168). Catalysed by 2-oxoisovalerate dehydrogenase E2 component (dihydrolipoyl transacylase): 109772738.
* 2-Methylpropanoyl-CoA => 2-Methylprop-2-enoyl-CoA. 2-Methylpropanoyl-CoA + Acceptor <=> 2-Methylprop-2-enoyl-CoA + Reduced acceptor (R02661, EC 1.3.8.7). Catalysed by acyl-CoA dehydrogenase: 109781256.
* 2-Methylprop-2-enoyl-CoA => (S)-3-Hydroxyisobutyryl-CoA. 2-Methylprop-2-enoyl-CoA + H2O <=> (S)-3-Hydroxyisobutyryl-CoA (R04224, EC 4.2.1.17). Catalysed by enoyl-CoA hydratase: 109731902.
* (S)-3-Hydroxyisobutyryl-CoA => (S)-3-Hydroxyisobutyrate. (S)-3-Hydroxyisobutyryl-CoA + H2O <=> CoA + (S)-3-Hydroxyisobutyrate (R05064, EC 3.1.2.4). Catalysed by 3-hydroxyisobutyryl-CoA hydrolase: 109745834, 109781069, 109770172, 109752916.
* (S)-3-Hydroxyisobutyrate <=> (S)-Methylmalonate semialdehyde. (S)-3-Hydroxyisobutyrate + NAD+ <=> (S)-Methylmalonate semialdehyde + NADH + H+ (R05066, EC 1.1.1.31). Catalysed by 3-hydroxyisobutyrate dehydrogenase: 109779368, 109745021, 109744739; 3-hydroxyisobutyrate/3-hydroxypropionate dehydrogenase: 109781405.
* (S)-Methylmalonate semialdehyde => Methylmalonate. (S)-Methylmalonate semialdehyde + NAD+ + H2O <=> Methylmalonate + NADH + H+ (R03869, EC 1.2.1.3). Catalysed by aldehyde dehydrogenase (NAD+): 109740989, 109739528, 109785193, 109749016, 109760664, 109736031, 109769924; aldehyde dehydrogenase family 7 member A1: 109774117.
* Methylmalonate => (R)-Methylmalonyl-CoA. Methylmalonate + CoA + ATP <=> (R)-Methylmalonyl-CoA + AMP + Diphosphate (R03383, EC 6.2.1.-). Catalysed by malonyl-CoA/methylmalonyl-CoA synthetase: 109753580.
* 3-Methylcrotonyl-CoA <=> 3-Hydroxyisovaleryl-CoA. 3-Hydroxyisovaleryl-CoA <=> 3-Methylcrotonyl-CoA + H2O (R04137, EC 4.2.1.17). Catalysed by enoyl-CoA hydratase: 109731902.
* L-Valine <=> 3-Methyl-2-oxobutanoic acid. L-Valine + 2-Oxoglutarate <=> 3-Methyl-2-oxobutanoic acid + L-Glutamate (R01214, EC 2.6.1.42). Catalysed by branched-chain amino acid aminotransferase: 109759447, 109766513, 109763560, 109762640, 109744476.
* (R)-3-Amino-2-methylpropanoate <=> 2-Methyl-3-oxopropanoate. (R)-3-Amino-2-methylpropanoate + Pyruvate <=> 2-Methyl-3-oxopropanoate + L-Alanine (R02050, EC 2.6.1.40). Catalysed by alanine-glyoxylate transaminase / (R)-3-amino-2-methylpropionate-pyruvate transaminase: 109784440, 109754438, 109772808.
* 2-Methyl-3-oxopropanoate => Propanoyl-CoA. 2-Methyl-3-oxopropanoate + CoA + NAD+ <=> Propanoyl-CoA + CO2 + NADH + H+ (R00922, EC 1.2.1.27). Catalysed by malonate-semialdehyde dehydrogenase (acetylating) / methylmalonate-semialdehyde dehydrogenase: 109736828.
* L-Isoleucine <=> (S)-3-Methyl-2-oxopentanoic acid. L-Isoleucine + 2-Oxoglutarate <=> (S)-3-Methyl-2-oxopentanoic acid + L-Glutamate (R02199, EC 2.6.1.42). Catalysed by branched-chain amino acid aminotransferase: 109759447, 109766513, 109763560, 109762640, 109744476.

This pathway is Valine, leucine and isoleucine degradation - Aegilops tauschii (wheat D).
KEGG pathway ats00280
Class: Metabolism > Amino acid metabolism

[Modules complete in this genome]
* Leucine degradation, leucine => acetoacetate + acetyl-CoA (M00036)
